Oxidative phosphorylation in Stutzerimonas stutzeri A1501

Class: Energy metabolism. Proteins placed by automatic annotation (unreviewed entries).

Member: cytochrome-c oxidase (EC 7.1.1.9). Genes: ccoN-2 (PST_1840, A4VKL3), ccoN-1 (PST_1843, A4VKL6), PST_1850 (A4VKM3), coxA (PST_4164, A4VS35)
  4 Fe(II)-[cytochrome c] + O2 + 8 H(+)(in) = 4 Fe(III)-[cytochrome c] + 2 H2O + 4 H(+)(out) [RHEA:11436]
Other members. Genes: PST_1837 (A4VKL0), PST_3541 (A4VQB8)
